L-proline biosynthesis in Erythrobacter neustonensis

Class: Amino-acid biosynthesis. Proteins placed by automatic annotation (unreviewed entries).

Sub-pathway: L-glutamate 5-semialdehyde from L-glutamate
Step 1 of 2: glutamate 5-kinase (EC 2.7.2.11). Genes: proB (A9D12_08980, A0A192D3J3)
  L-glutamate + ATP = L-glutamyl 5-phosphate + ADP [RHEA:14877]
Step 2 of 2: glutamate-5-semialdehyde dehydrogenase (EC 1.2.1.41). Genes: proA (A9D12_04300, A0A192D2S4)
  L-glutamate 5-semialdehyde + phosphate + NADP(+) = L-glutamyl 5-phosphate + NADPH + H(+) [RHEA:19541]

Sub-pathway: L-proline from L-glutamate 5-semialdehyde
Step 1 of 1: pyrroline-5-carboxylate reductase (EC 1.5.1.2). Genes: proC (A9D12_08950, A0A192D6V4)
  L-proline + NADP(+) = (S)-1-pyrroline-5-carboxylate + NADPH + 2 H(+) [RHEA:14109]
  L-proline + NAD(+) = (S)-1-pyrroline-5-carboxylate + NADH + 2 H(+) [RHEA:14105]
